Carbohydrate-active enzymes of one genome, by CAZy family (locus or protein name [GenBank protein]).
Glycoside Hydrolases (GH) in 9 proteins; GlycosylTransferases (GT) in 29 proteins; Carbohydrate Esterases (CE) in 2 proteins; Carbohydrate-Binding Modules (CBM) in 2 proteins

GH3
  G6716_06020 (NagZ) [QWD08607.1]
GH23
  G6716_05100 [QWD09146.1]
  G6716_08090 [QWD09183.1]
  G6716_01880 [QWD07871.1]
GH33
  G6716_05835 [QWD08572.1]
GH102
  G6716_00835 [QWD07687.1]
GH103
  G6716_06260 [QWD08653.1]
GT2
  G6716_01345 [QWD07778.1]
  G6716_01675 [QWD07836.1]
  G6716_01710 [QWD07842.1]
  G6716_05685 (PgaC) [QWD08545.1]
  G6716_02130 [QWD07918.1]
  G6716_02245 [QWD07939.1]
  G6716_05670 (PgaC) [QWD08542.1]
  G6716_02250 [QWD07940.1]
  G6716_01700 [QWD07840.1]
  G6716_05915 [QWD08588.1]
GT4
  G6716_04955 [QWD08417.1]
  G6716_01720 [QWD07844.1]
  G6716_01670 [QWD07835.1]
GT9
  G6716_02240 [QWD07938.1]
  G6716_07250 (WaaF) [QWD08830.1]
  G6716_01380 (WaaC) [QWD07784.1]
GT17
  G6716_01350 (fragment) [QWD07779.1]
GT19
  G6716_03030 (LpxB) [QWD08080.1]
GT28
  G6716_00920 (MurG) [QWD09074.1]
GT30
  G6716_07135 [QWD08808.1]
GT41
  G6716_00640 [QWD07653.1]
GT51
  G6716_00495 [QWD07626.1]
  G6716_01185 (MtgA) [QWD07748.1]
GT74
  G6716_01690 [QWD07838.1]
GT83
  G6716_05905 [QWD08586.1]
GT104
  G6716_06010 (EarP) [QWD08605.1]
GT119
  G6716_00915 (FtsW) [QWD07701.1]
  G6716_08220 (RodA) [QWD09003.1]
GTnc
  G6716_01325 [QWD07774.1]
CE4+GH153
  G6716_05695 (PgaB) [QWD08547.1]
CE11
  G6716_00955 [QWD09075.1]
CBM5+CBM5+CBM5+GH18
  G6716_06630 [QWD08716.1]
CBM50
  G6716_03520 [QWD08172.1]

Name of this entry: Polynucleobacter paneuropaeus JS-Safj-400a-B1.